Organism: Rhodospira trueperi. Proteins placed by automatic annotation (unreviewed entries).

Sub-pathway: D-alanine from L-alanine
Step 1 of 1: alanine racemase (EC 5.1.1.1). Genes: SAMN05421720_110124 (A0A1G7F5E9)
  L-alanine = D-alanine [RHEA:20249]

Pathway: D-alanine biosynthesis (amino-acid biosynthesis) in Rhodospira trueperi.
